MapMan bin: Chromatin organisation > post-translational histone modification > PRC1 bifunctional histone ubiquitination and methylation reader complex > associated factors > methylation reader (SHL/EBS)
Species: Brassica napus
Database: MapMan bin assignment (PLAZA 5.0)
Identifier: 12.3.6.2.1
Parent bin: Chromatin organisation > post-translational histone modification > PRC1 bifunctional histone ubiquitination and methylation reader complex > associated factors

Genes assigned to this bin (8):
- C07p51620
- C03p84060
- A08p23830
- A01p13490
- A08p15610
- C01p16320
- C03p77600
- A03p53330
